Glycogen biosynthesis in Tepidibacillus decaturensis

Class: Glycan biosynthesis. Proteins placed by automatic annotation (unreviewed entries).

Member: glucose-1-phosphate adenylyltransferase (EC 2.7.7.27). Genes: glgC (U473_05645, A0A135L3V9)
  alpha-D-glucose 1-phosphate + ATP + H(+) = ADP-alpha-D-glucose + diphosphate [RHEA:12120]
Member: starch synthase (EC 2.4.1.21). Genes: glgA (U473_05635, A0A135L3N3)
  [(1->4)-alpha-D-glucosyl](n) + ADP-alpha-D-glucose = [(1->4)-alpha-D-glucosyl](n+1) + ADP + H(+) [RHEA:18189]
